MapMan bin: 4 > 6 > 7 > 5 > 1 > 1
Species: Solanum tuberosum
Database: MapMan bin assignment (Mercator4 v7, UniTato)
Identifier: 4.6.7.5.1.1
Parent bin: Amino acid metabolism > amino acid degradation > branched-chain amino acids > leucine degradation > methylcrotonoyl-CoA carboxylase heterodimer

Genes assigned to this bin (1):
- Soltu.DM.09G020140
